# Coenzyme metabolism > FMN/FAD biosynthesis > pyrimidine reductase (PyrR)

Organism: Aquilegia oxysepala
Source: MapMan bin assignment (PLAZA 5.0)

Genes assigned to this bin (1):
- Aqoxy2G01476

Identifier: 7.10.5
Parent bin: Coenzyme metabolism > FMN/FAD biosynthesis
